Organism: Drosophila melanogaster
EC: 1.13.11.65

Function
Catalyzes the oxidative cleavage at the 15,15'-double bond of carotenoids and the simultaneous all-trans to 11-cis isomerization of one cleavage product. Carotenoids like 11-cis retinal can promote visual pigment biogenesis in the dark. Essential for the biosynthesis of the 3-hydroxyretinal chromophore of rhodopsin from zeaxanthin and for proper photoreceptor development. Also essential for larval light perception.

Reactions catalysed
Zeaxanthin + Oxygen => (3R)-11-cis-3-hydroxyretinal + (3R)-all-trans-3-Hydroxyretinal

Enzyme or complex: Carotenoid Isomerooxygenase (Carotenoid isomerooxygenase, ninaB, UniProt Q9VFS2)